Riboflavin biosynthesis in Aurantiacibacter marinus

Class: Cofactor biosynthesis. Proteins placed by automatic annotation (unreviewed entries).

Sub-pathway: 2-hydroxy-3-oxobutyl phosphate from D-ribulose 5-phosphate
Step 1 of 1: 3,4-dihydroxy-2-butanone-4-phosphate synthase (EC 4.1.99.12). Genes: ribB (AAV99_08980, A0A0H0XND4)
  D-ribulose 5-phosphate = (2S)-2-hydroxy-3-oxobutyl phosphate + formate + H(+) [RHEA:18457]

Sub-pathway: 5-amino-6-(D-ribitylamino)uracil from GTP
Step 1 of 4: GTP cyclohydrolase II (EC 3.5.4.25). Genes: ribA (AAV99_03275, A0A0H0XPP5)
  GTP + 4 H2O = 2,5-diamino-6-hydroxy-4-(5-phosphoribosylamino)-pyrimidine + formate + 2 phosphate + 3 H(+) [RHEA:23704]
Step 2 of 4: diaminohydroxyphosphoribosylaminopyrimidine deaminase (EC 3.5.4.26); 5-amino-6-(5-phosphoribosylamino)uracil reductase (EC 1.1.1.193). Genes: AAV99_06045 (A0A0H0XXJ7)
  2,5-diamino-6-hydroxy-4-(5-phosphoribosylamino)-pyrimidine + H2O + H(+) = 5-amino-6-(5-phospho-D-ribosylamino)uracil + NH4(+) [RHEA:21868]
  5-amino-6-(5-phospho-D-ribitylamino)uracil + NADP(+) = 5-amino-6-(5-phospho-D-ribosylamino)uracil + NADPH + H(+) [RHEA:17845]

Sub-pathway: riboflavin from 2-hydroxy-3-oxobutyl phosphate and 5-amino-6-(D-ribitylamino)uracil
Step 1 of 2: 6,7-dimethyl-8-ribityllumazine synthase (EC 2.5.1.78). Genes: ribH (AAV99_08975, A0A0H0XMP1)
  (2S)-2-hydroxy-3-oxobutyl phosphate + 5-amino-6-(D-ribitylamino)uracil = 6,7-dimethyl-8-(1-D-ribityl)lumazine + phosphate + 2 H2O + H(+) [RHEA:26152]
